1-deoxy-D-xylulose 5-phosphate biosynthesis in Roseovarius nanhaiticus

Class: Metabolic intermediate biosynthesis. Proteins placed by automatic annotation (unreviewed entries).

Sub-pathway: 1-deoxy-D-xylulose 5-phosphate from D-glyceraldehyde 3-phosphate and pyruvate
Step 1 of 1: 1-deoxy-D-xylulose-5-phosphate synthase (EC 2.2.1.7). Genes: dxs (SAMN05421666_2032, A0A1N7GG47), dxs (SAMN05421666_3002, A0A1N7HGF4)
  D-glyceraldehyde 3-phosphate + pyruvate + H(+) = 1-deoxy-D-xylulose 5-phosphate + CO2 [RHEA:12605]
